MapMan bin: Solute transport > channels > VIC superfamily > cyclic nucleotide-gated cation channel (CNGC)
Species: Lactuca sativa
Database: MapMan bin assignment (PLAZA 5.0)
Identifier: 24.3.2.4
Parent bin: Solute transport > channels > VIC superfamily

Genes assigned to this bin (29):
Lsat_1_v5_gn_3_139900, Lsat_1_v5_gn_2_135880, Lsat_1_v5_gn_2_20080, Lsat_1_v5_gn_1_26580, Lsat_1_v5_gn_2_20000, Lsat_1_v5_gn_1_31020, Lsat_1_v5_gn_2_87960, Lsat_1_v5_gn_2_106441, Lsat_1_v5_gn_6_30881, Lsat_1_v5_gn_6_30821, Lsat_1_v5_gn_2_98701, Lsat_1_v5_gn_0_5260, Lsat_1_v5_gn_7_78601, Lsat_1_v5_gn_7_49861, Lsat_1_v5_gn_4_33200, Lsat_1_v5_gn_5_54880, Lsat_1_v5_gn_2_19960, Lsat_1_v5_gn_2_20341, Lsat_1_v5_gn_0_5240, Lsat_1_v5_gn_5_91221, Lsat_1_v5_gn_9_119321, Lsat_1_v5_gn_5_54441, Lsat_1_v5_gn_6_45540, Lsat_1_v5_gn_7_106621, Lsat_1_v5_gn_4_181481,
Lsat_1_v5_gn_8_65501, Lsat_1_v5_gn_5_52840, Lsat_1_v5_gn_8_63481, Lsat_1_v5_gn_4_33240
